MapMan bin: Phytohormone action > abscisic acid > perception and signalling > perception modulator (ABAR)
Species: Brachypodium distachyon
Database: MapMan bin assignment (PLAZA 5.0)
Identifier: 11.1.2.6
Parent bin: Phytohormone action > abscisic acid > perception and signalling

Genes assigned to this bin (1):
- LOC100831513 (magnesium-chelatase subunit ChlH, chloroplastic)
